# Protein biosynthesis > translation initiation > Pre-Initiation Complex (PIC) module > eIF2 Met-tRNA binding factor activity > eIF2 Met-tRNA binding factor complex > component eIF2-beta

Organism: Salvia bowleyana
Source: MapMan bin assignment (PLAZA 5.0)

Genes assigned to this bin (1):
- SalBow2G2930

Identifier: 17.4.1.2.1.2
Parent bin: Protein biosynthesis > translation initiation > Pre-Initiation Complex (PIC) module > eIF2 Met-tRNA binding factor activity > eIF2 Met-tRNA binding factor complex
